Oxidative phosphorylation in Pachycephala philippinensis

Class: Energy metabolism. Proteins placed by automatic annotation (unreviewed entries).

Other members. Genes: Cox5a (PACPHI_R11057, A0A7K9PEG2), Cox7b (PACPHI_R02083, A0A7K9PT85), Cox6a1 (PACPHI_R00265, A0A7K9Q0I6), Cox4i1 (PACPHI_R08015, A0A7K9Q2A2)
